Organism: Dyella thiooxydans ATSB10, genome GCF_001641285.1 (Gammaproteobacteria); 6 of 10 orthologous groups of one pathway present.

- ThrA, Homoserine dehydrogenase (COG0460; EC 1.1.1.3): ATSB10_RS15255 (WP_063673597.1, 385 aa), ATSB10_RS17925 (WP_063674076.1, 349 aa)
- MetC, Cystathionine gamma-synthase (COG0626; EC 2.5.1.48): ATSB10_RS12800 (WP_063673171.1, 399 aa), ATSB10_RS17670 (WP_063674030.1, 387 aa), ATSB10_RS17920 (WP_063674075.1, 395 aa)
- MET2, Homoserine O-acetyltransferase (COG2021; EC 2.3.1.31): ATSB10_RS03525 (WP_063670522.1, 373 aa), ATSB10_RS17915 (WP_063674074.1, 341 aa)
- MetH1, Methionine synthase I (cobalamin-dependent), methyltransferase domain (COG0646; EC 2.1.1.13): ATSB10_RS05660 (WP_063671161.1, 359 aa)
- MetH2, Methionine synthase I, cobalamin-binding domain (COG1410; EC 2.1.1.13): ATSB10_RS05665 (WP_063671163.1, 894 aa)
- MetK, S-adenosylmethionine synthetase (COG0192; EC 2.5.1.6): ATSB10_RS11260 (WP_063672908.1, 399 aa)
Not found in this genome: MetA (COG1897), MET17 (COG2873), MetE (COG0620), MetK2 (COG1812)

Pathway or system: Methionine biosynthesis.
